Protein biosynthesis > ribosome biogenesis > rRNA biosynthesis > ITS1 rRNA removal > assembly factor (BRX1)
Magnolia biondii, MapMan bin assignment (PLAZA 5.0)

Identifier: 17.1.1.8.1
Parent bin: Protein biosynthesis > ribosome biogenesis > rRNA biosynthesis > ITS1 rRNA removal

Genes assigned to this bin (1):
- MBI01_g15748_MAGBIO
